D-gluconate degradation in Fusarium graminearum PH-1

Class: Carbohydrate acid metabolism. Proteins placed by automatic annotation (unreviewed entries).

Member: gluconokinase (EC 2.7.1.12). Genes: FGRAMPH1_01T13687 (I1RIY2), FGRAMPH1_01T02553 (A0A1C3YHV8)
  D-gluconate + ATP = 6-phospho-D-gluconate + ADP + H(+) [RHEA:19433]
